Pyridoxal 5'-phosphate salvage in Aspergillus bombycis

Class: Cofactor metabolism. Proteins placed by automatic annotation (unreviewed entries).

Other members. Genes: ABOM_011539 (A0A1F7ZJY5), ABOM_000067 (A0A1F8AIT9)
